LPS lipid A biosynthesis in Azotobacter vinelandii DJ

Class: Bacterial outer membrane biogenesis. Proteins placed by automatic annotation (unreviewed entries).

Member: UDP-3-O-(3-hydroxymyristoyl)glucosamine N-acyltransferase (EC 2.3.1.191). Genes: lpxD (Avin_38890, C1DST6)
  a UDP-3-O-[(3R)-3-hydroxyacyl]-alpha-D-glucosamine + a (3R)-hydroxyacyl-[ACP] = a UDP-2-N,3-O-bis[(3R)-3-hydroxyacyl]-alpha-D-glucosamine + holo-[ACP] + H(+) [RHEA:53836]
